IMP biosynthesis via salvage pathway in Bacteroides caccae CL03T12C61

Class: Purine metabolism. Proteins placed by automatic annotation (unreviewed entries).

Sub-pathway: IMP from hypoxanthine
Step 1 of 1: hypoxanthine phosphoribosyltransferase (EC 2.4.2.8). Genes: HMPREF1061_00697 (I9Q1A2)
  IMP + diphosphate = hypoxanthine + 5-phospho-alpha-D-ribose 1-diphosphate [RHEA:17973]
  GMP + diphosphate = guanine + 5-phospho-alpha-D-ribose 1-diphosphate [RHEA:25424]
